Organism: Heliomicrobium undosum. Proteins placed by automatic annotation (unreviewed entries).

Member: cysteine desulfurase (EC 2.8.1.7). Genes: nifS (GTO91_14800, A0A845L860)
  (sulfur carrier)-H + L-cysteine = (sulfur carrier)-SH + L-alanine [RHEA:43892]

Pathway: iron-sulfur cluster biosynthesis (cofactor biosynthesis) in Heliomicrobium undosum.
